Organism: Oceaniradius stylonematis. Proteins placed by automatic annotation (unreviewed entries).

Other members. Genes: acpP (DEM25_013640, A0A3A8AIX5), acpP (DEM25_011325, A0A3A8AK47)

Pathway: KDO(2)-lipid A biosynthesis (glycolipid biosynthesis) in Oceaniradius stylonematis.
